DUMP biosynthesis in Genlisea aurea

Class: Pyrimidine metabolism. Proteins placed by automatic annotation (unreviewed entries).

Sub-pathway: dUMP from dCTP (dUTP route)
Step 2 of 2: dUTP diphosphatase (EC 3.6.1.23). Genes: M569_14859 (S8C6C3), M569_03547 (S8CV16)
  dUTP + H2O = dUMP + diphosphate + H(+) [RHEA:10248]
